L-homocysteine biosynthesis in Leucocoprinus leucothites

Class: Amino-acid biosynthesis. Proteins placed by automatic annotation (unreviewed entries).

Sub-pathway: L-homocysteine from S-adenosyl-L-homocysteine
Step 1 of 1: adenosylhomocysteinase (EC 3.13.2.1). Genes: D9756_009325 (A0A8H5FU28)
  S-adenosyl-L-homocysteine + H2O = L-homocysteine + adenosine [RHEA:21708]
